One subsystem of EMBL GEMs Spirulina subsalsa PCC 9445, a genome-scale metabolic model of Spirulina subsalsa PCC 9445: 5 reactions and 5 genes.
The model file names no subsystems; reactions are grouped by the subsystem or pathway that their identifiers have in BiGG, VMH, KEGG or MetaCyc, so a group may be only a fragment of its pathway.

- L-Malate + Nicotinamide adenine dinucleotide phosphate => CO2 + Nicotinamide adenine dinucleotide phosphate - reduced + Pyruvate in the cytosol. Malic enzyme (NADP) (EC 1.1.1.40), encoded by WP_017304976.1.
- H2O + Diphosphate => H+ + 2 Phosphate in the cytosol. Inorganic diphosphatase (EC 3.6.1.1), encoded by WP_017303032.1 or WP_017306448.1.
- H2O + Inorganic triphosphate => H+ + Phosphate + Diphosphate in the cytosol. Inorganic triphosphatase (EC 3.6.1.25), encoded by WP_017303032.1.
- CO2 + H2O + Phosphoenolpyruvate => H+ + Oxaloacetate + Phosphate in the cytosol. Phosphoenolpyruvate carboxylase (EC 4.1.1.31), encoded by WP_026079808.1.
- ATP + Oxaloacetate => ADP + CO2 + Phosphoenolpyruvate in the cytosol. Phosphoenolpyruvate carboxykinase (EC 4.1.1.49), encoded by WP_017304673.1.

Genes: WP_017304976.1, WP_017303032.1, WP_017306448.1, WP_026079808.1, WP_017304673.1

Subsystem: Anaplerotic Reactions